Organism: Sporisorium reilianum SRZ2. Proteins placed by automatic annotation (unreviewed entries).

Sub-pathway: thiamine phosphate from 4-amino-2-methyl-5-diphosphomethylpyrimidine and 4-methyl-5-(2-phosphoethyl)-thiazole
Step 1 of 1: thiamine phosphate synthase (EC 2.5.1.3); hydroxyethylthiazole kinase (EC 2.7.1.50). Genes: sr13653 (E7A0I0)
  2-[(2R,5Z)-2-carboxy-4-methylthiazol-5(2H)-ylidene]ethyl phosphate + 4-amino-2-methyl-5-(diphosphooxymethyl)pyrimidine + 2 H(+) = thiamine phosphate + CO2 + diphosphate [RHEA:47844]
  4-methyl-5-(2-phosphooxyethyl)-thiazole + 4-amino-2-methyl-5-(diphosphooxymethyl)pyrimidine + H(+) = thiamine phosphate + diphosphate [RHEA:22328]
  2-(2-carboxy-4-methylthiazol-5-yl)ethyl phosphate + 4-amino-2-methyl-5-(diphosphooxymethyl)pyrimidine + 2 H(+) = thiamine phosphate + CO2 + diphosphate [RHEA:47848]
  5-(2-hydroxyethyl)-4-methylthiazole + ATP = 4-methyl-5-(2-phosphooxyethyl)-thiazole + ADP + H(+) [RHEA:24212]

Not placed at a step:
Member. Genes: sr12110 (E6ZLP1)
  N(6)-(pyridoxal phosphate)-L-lysyl-[4-amino-5-hydroxymethyl-2-methylpyrimidine phosphate synthase] + L-histidyl-[4-amino-5-hydroxymethyl-2-methylpyrimidine phosphate synthase] + 2 Fe(3+) + 4 H2O = L-lysyl-[4-amino-5-hydroxymethyl-2-methylpyrimidine phosphate synthase] + (2S)-2-amino-5-hydroxy-4-oxopentanoyl-[4-amino-5-hydroxymethyl-2-methylpyrimidine phosphate synthase] + 4-amino-2-methyl-5-(phosphooxymethyl)pyrimidine + 3-oxopropanoate + 2 Fe(2+) + 2 H(+) [RHEA:65756]

Pathway: thiamine diphosphate biosynthesis (cofactor biosynthesis) in Sporisorium reilianum SRZ2.
